MapMan bin: Solute transport > carrier-mediated transport > MFS superfamily > iron-regulated metal cation transporter (FPN)
Species: Punica granatum
Database: MapMan bin assignment (PLAZA 5.0)
Identifier: 24.2.2.13
Parent bin: Solute transport > carrier-mediated transport > MFS superfamily

Genes assigned to this bin (3):
- PGR031G1936
- PGR031G3695
- PGR083G2894
